Organism: Neogobius melanostomus. Proteins placed by automatic annotation (unreviewed entries).

Sub-pathway: (S)-allantoin from urate
Step 1 of 3: factor independent urate hydroxylase (EC 1.7.3.3). Genes: ENSNMLG00000017436.1 (A0A8C6TU75)
  urate + O2 + H2O = 5-hydroxyisourate + H2O2 [RHEA:21368]

Pathway: urate degradation (purine metabolism) in Neogobius melanostomus.
